A KEGG organism pathway
Organism: Polymorphum gilvum (Prokaryotes > Bacteria > Alphaproteobacteria > Polymorphum)
Genes are placed on KEGG's reference pathway by orthology. The organism may not use every step.

Reaction sequence 1 (genes listed for only part of it)
(1) L-Lysine => 5-Aminopentanamide. Reaction R00449. No gene is listed for this step.
(2) 5-Aminopentanamide => 5-Aminopentanoate. Reaction R02273. No gene is listed for this step.
(3) 5-Aminopentanoate <=> 5-Oxopentanoate. 5-Aminopentanoate + 2-Oxoglutarate <=> 5-Oxopentanoate + L-Glutamate (R02274, EC 2.6.1.48). Catalysed by 4-aminobutyrate aminotransferase / (S)-3-amino-2-methylpropionate transaminase / 5-aminovalerate transaminase: SL003B_0718.
(4) 5-Oxopentanoate <=> Glutarate. 5-Oxopentanoate + NAD+ + H2O <=> Glutarate + NADH + H+ (R02401, EC 1.2.1.20). Catalysed by succinate-semialdehyde dehydrogenase / glutarate-semialdehyde dehydrogenase: SL003B_2799, SL003B_1037, gabD1 (SL003B_0719).
(5) Glutarate + 2-Oxoglutarate => (S)-2-Hydroxyglutarate + Succinate. Reaction R12216. No gene is listed for this step.
(6) (S)-2-Hydroxyglutarate => 2-Oxoglutarate. Reaction R12217. No gene is listed for this step.
(7) From the product of step 4: Glutarate => Glutaryl-CoA. Glutarate + Succinyl-CoA <=> Glutaryl-CoA + Succinate (R13035, EC 2.8.3.-). Catalysed by glutaryl-CoA transferase: SL003B_2892.
(8) Glutaryl-CoA => Crotonoyl-CoA. Glutaryl-CoA + Electron-transferring flavoprotein <=> Crotonoyl-CoA + Reduced electron-transferring flavoprotein + CO2 (R02488, EC 1.3.8.6). Catalysed by glutaryl-CoA dehydrogenase: gcdH (SL003B_4271).
(9) Crotonoyl-CoA => (S)-3-Hydroxybutanoyl-CoA. (S)-3-Hydroxybutanoyl-CoA <=> Crotonoyl-CoA + H2O (R03026, EC 4.2.1.17). Catalysed by enoyl-CoA hydratase: SL003B_4332; 3-hydroxyacyl-CoA dehydrogenase / enoyl-CoA hydratase / 3-hydroxybutyryl-CoA epimerase: fadB (SL003B_3245), SL003B_2514.
(10) (S)-3-Hydroxybutanoyl-CoA <=> Acetoacetyl-CoA. (S)-3-Hydroxybutanoyl-CoA + NAD+ <=> Acetoacetyl-CoA + NADH + H+ (R01975, EC 1.1.1.35). Catalysed by 3-hydroxyacyl-CoA dehydrogenase / enoyl-CoA hydratase / 3-hydroxybutyryl-CoA epimerase: fadB, SL003B_2514.
(11) Acetoacetyl-CoA => Acetyl-CoA. 2 Acetyl-CoA <=> CoA + Acetoacetyl-CoA (R00238, EC 2.3.1.9). Catalysed by acetyl-CoA C-acetyltransferase: SL003B_3244, SL003B_1297, SL003B_2515, SL003B_3535, SL003B_0202.

Further reactions
* D-Lysine <=> 6-Amino-2-oxohexanoate (R13034). Catalysed by D-lysine oxidase: SL003B_1592.
* [Dihydrolipoyllysine-residue succinyltransferase] S-glutaryldihydrolipoyllysine => Glutaryl-CoA. Glutaryl-CoA + Enzyme N6-(dihydrolipoyl)lysine <=> CoA + [Dihydrolipoyllysine-residue succinyltransferase] S-glutaryldihydrolipoyllysine (R02571, EC 2.3.1.61). Catalysed by 2-oxoglutarate dehydrogenase E2 component (dihydrolipoamide succinyltransferase): sucB (SL003B_4230).
* Enzyme N6-(dihydrolipoyl)lysine => Enzyme N6-(lipoyl)lysine. Enzyme N6-(dihydrolipoyl)lysine + NAD+ <=> Enzyme N6-(lipoyl)lysine + NADH + H+ (R07618, EC 1.8.1.4). Catalysed by dihydrolipoyl dehydrogenase: SL003B_4229, SL003B_2318.
* 5-Aminopentanal => 5-Aminopentanoate. 5-Aminopentanal + NAD+ + H2O <=> 5-Aminopentanoate + NADH + H+ (R12215, EC 1.2.1.19). Catalysed by aminobutyraldehyde dehydrogenase: SL003B_3841.
* (S)-5-Amino-3-oxohexanoic acid => Acetoacetate + L-3-Aminobutyryl-CoA. (S)-5-Amino-3-oxohexanoic acid + Acetyl-CoA <=> L-3-Aminobutyryl-CoA + Acetoacetate (R10564, EC 2.3.1.247). Catalysed by 3-keto-5-aminohexanoate cleavage enzyme: SL003B_0591.
* D-Lysine <=> 6-Amino-2-oxohexanoate. D-Lysine + 2-Oxo acid <=> 6-Amino-2-oxohexanoate + D-Amino acid (R02851, EC 2.6.1.21). Catalysed by D-alanine transaminase: SL003B_2300.
* 4-Trimethylammoniobutanal => 4-Trimethylammoniobutanoate. 4-Trimethylammoniobutanal + NAD+ + H2O <=> 4-Trimethylammoniobutanoate + NADH + H+ (R03283, EC 1.2.1.3). Catalysed by aldehyde dehydrogenase (NAD+): SL003B_3527.

The pathway described above: Lysine degradation - Polymorphum gilvum
KEGG pathway pgv00310
Class: Metabolism > Amino acid metabolism
